Cell cycle organisation > cell cycle control > regulation
Triticum dicoccoides, MapMan bin assignment (PLAZA 5.0)

Identifier: 13.1.2
Parent bin: Cell cycle organisation > cell cycle control
Child terms with annotated genes: Cell cycle organisation > cell cycle control > regulation > MuvB/DREAM regulatory complexes (26); Cell cycle organisation > cell cycle control > regulation > key regulator (RBR) (3); Cell cycle organisation > cell cycle control > regulation > transcription factor (DEL) (4); Cell cycle organisation > cell cycle control > regulation > regulatory kinase (WEE1) (2); Cell cycle organisation > cell cycle control > regulation > regulatory factor (FBL17) (4); Cell cycle organisation > cell cycle control > regulation > regulatory helicase (RTEL) (2)

Cell cycle organisation > cell cycle control > regulation > MuvB/DREAM regulatory complexes (26):
- LOC119267202 (protein ALWAYS EARLY 2-like)
- LOC119268822 (transcription factor-like protein DPB)
- LOC119275056 (protein ALWAYS EARLY 3-like)
- LOC119281455 (transcription factor-like protein DPB)
- LOC119298745 (protein ALWAYS EARLY 2-like)
- LOC119302386 (transcription factor E2FA-like)
- LOC119311488 (transcriptional regulatory protein AlgP-like)
- LOC119323242 (transcription factor E2FA-like)
- LOC119341005 (protein tesmin/TSO1-like CXC 5)
- LOC119352711 (golgin subfamily A member 6-like protein 22)
- LOC119361722 (golgin subfamily A member 6-like protein 22)
- TRIDC1AG020970
- TRIDC1BG025500
- TRIDC2AG043070
- TRIDC2BG003610
- TRIDC3AG013040-23129
- TRIDC3AG043990
- TRIDC3BG011620
- TRIDC3BG049970
- TRIDC4AG004960
- TRIDC4BG046550
- TRIDC5AG051050
- TRIDC5BG000790
- TRIDC5BG021990
- TRIDC6BG036120
- TRIDC7AG047670

Cell cycle organisation > cell cycle control > regulation > key regulator (RBR) (3):
- RBR1 (retinoblastoma-related 1)
- TRIDC4AG020960
- TRIDC4BG026260

Cell cycle organisation > cell cycle control > regulation > transcription factor (DEL) (4):
TRIDC7BG015280 TRIDC6BG054700 TRIDC6AG046900 TRIDC7AG024960

Cell cycle organisation > cell cycle control > regulation > regulatory kinase (WEE1) (2):
TRIDC6AG012930 TRIDC6BG018050

Cell cycle organisation > cell cycle control > regulation > regulatory factor (FBL17) (4):
- LOC119307440 (F-box/LRR-repeat protein 17-like)
- TRIDC5AG008940
- TRIDC5AG055340
- TRIDC5BG059360

Cell cycle organisation > cell cycle control > regulation > regulatory helicase (RTEL) (2):
- TRIDC3BG036200
- TRIDC3AG031690
